Organism: Nocardioides zeae. Proteins placed by automatic annotation (unreviewed entries).

Sub-pathway: UDP-alpha-D-glucuronate from UDP-alpha-D-glucose
Step 1 of 1: UDP-glucose 6-dehydrogenase (EC 1.1.1.22). Genes: G3T38_17090 (A0A6P0HMY8)
  UDP-alpha-D-glucose + 2 NAD(+) + H2O = UDP-alpha-D-glucuronate + 2 NADH + 3 H(+) [RHEA:23596]

Pathway: UDP-alpha-D-glucuronate biosynthesis (nucleotide-sugar biosynthesis) in Nocardioides zeae.
